Organism: Marinobacter salinexigens. Proteins placed by automatic annotation (unreviewed entries).

Member: acyl phosphate:glycerol-3-phosphate acyltransferase (EC 2.3.1.275). Genes: plsY (FWJ25_18465, A0A5B0V959)
  an acyl phosphate + sn-glycerol 3-phosphate = a 1-acyl-sn-glycero-3-phosphate + phosphate [RHEA:34075]
Member: phosphate acyltransferase (EC 2.3.1.274). Genes: plsX (FWJ25_05730, A0A5B0VLG3)
  a fatty acyl-[ACP] + phosphate = an acyl phosphate + holo-[ACP] [RHEA:42292]

Pathway: phospholipid metabolism (lipid metabolism) in Marinobacter salinexigens.
